L-phenylalanine degradation in Salipiger bermudensis HTCC2601

Class: Amino-acid degradation. Proteins placed by automatic annotation (unreviewed entries).

Other members. Genes: R2601_06238 (Q0FK38)
